DUMP biosynthesis in Bradyrhizobium cytisi

Class: Pyrimidine metabolism. Proteins placed by automatic annotation (unreviewed entries).

Sub-pathway: dUMP from dCTP (dUTP route)
Step 2 of 2: dUTP diphosphatase (EC 3.6.1.23). Genes: dut (FXB38_11425, A0A5S4WY75)
  dUTP + H2O = dUMP + diphosphate + H(+) [RHEA:10248]
